Organism: Micromonospora carbonacea. Proteins placed by automatic annotation (unreviewed entries).

Member: trehalose-phosphatase (EC 3.1.3.12). Genes: GA0070563_111210 (A0A1C5A6N0)
  alpha,alpha-trehalose 6-phosphate + H2O = alpha,alpha-trehalose + phosphate [RHEA:23420]
Other members. Genes: GA0070563_102489 (A0A1C4VSU8)

Pathway: trehalose biosynthesis (glycan biosynthesis) in Micromonospora carbonacea.
